RNA polymerase - Avibacterium paragallinarum
KEGG pathway apag03020
Organism: Avibacterium paragallinarum (Prokaryotes > Bacteria > other Gammaproteobacteria > Avibacterium)
Derived from the reference map by orthology, which does not show that the pathway is active here.
Class: Genetic Information Processing > Transcription

Genes
* rpoB (EIA51_10820): DNA-directed RNA polymerase subunit beta [K03043; EC 2.7.7.6]
* rpoC (EIA51_10815): DNA-directed RNA polymerase subunit beta' [K03046; EC 2.7.7.6]
* EIA51_00670: DNA-directed RNA polymerase subunit alpha [K03040; EC 2.7.7.6]
* EIA51_03185: DNA-directed RNA polymerase subunit omega [K03060; EC 2.7.7.6]
